# DNA replication - Haloarcula sp. JP-L23
KEGG pathway halj03030
Organism: Haloarcula sp. JP-L23 (Prokaryotes > Archaea > Methanobacteriota > Haloarcula)
The steps and any description are KEGG's general ones. This genome's genes are matched to them by orthology.
Class: Genetic Information Processing > Replication and repair

[Genes]
  G9465_16105: DNA primase [K02316; EC 2.7.7.101]
  G9465_06775: reverse transcriptase-like protein [K03469; EC 3.1.26.4]
  G9465_08185: reverse transcriptase-like protein [K03469; EC 3.1.26.4]
  G9465_00505: ribonuclease HII [K03470; EC 3.1.26.4]
  ligA (G9465_01355): NAD-dependent DNA ligase LigA [K01972; EC 6.5.1.2]
  G9465_22815: type B DNA-directed DNA polymerase [K02319; EC 2.7.7.7]
  G9465_02685: DNA-directed DNA polymerase II small subunit [K02323; EC 2.7.7.7]
  G9465_02550: DNA polymerase II large subunit [K02322; EC 2.7.7.7]
  G9465_03065: minichromosome maintenance protein MCM [K10726; EC 5.6.2.3]
  priS (G9465_13110): DNA primase small subunit PriS [K02683; EC 2.7.7.102]
  priL (G9465_02135): DNA primase regulatory subunit PriL [K18882]
  G9465_04825: single-stranded DNA binding protein [K07466]
  G9465_02165: DNA polymerase sliding clamp [K04802]
  G9465_01885: AAA family ATPase [K04801]
  G9465_03995: replication factor C small subunit [K04801]
  G9465_15990: replication factor C large subunit [K04800]
  G9465_12640: AAA family ATPase [K10742; EC 5.6.2.3, 3.1.-.-]
  fen (G9465_09420): flap endonuclease-1 [K04799; EC 3.1.-.-]
  G9465_10350: ATP-dependent DNA ligase [K10747; EC 6.5.1.1, 6.5.1.6, 6.5.1.7]
